Pathway: Gap junction - Tinamus guttatus (white-throated tinamou)
KEGG pathway tgt04540
Organism: Tinamus guttatus (white-throated tinamou) (Eukaryotes > Animals > Birds > Palaeognathae)
Projected from a reference pathway through KEGG orthologs, so not all of it need apply to this organism.
Only part of this genome's gene assignments is listed here.
Class: Cellular Processes > Cellular community - eukaryotes

Interactions and regulation (reference wiring, genes placed by orthology)
  Key: -> activation, -| inhibition, => induced expression, =| repressed expression, --- binding, -+- dissociation, ..> indirect effect, -/- lost interaction, ... state change.
  LPAR1 is linked to 1-Acyl-sn-glycerol 3-phosphate (relation type not given)
  LPAR1 -> GNAI2/GNAI1/GNAI3
  GNAI2/GNAI1/GNAI3 -> HRAS/KRAS/NRAS
  HRAS/KRAS/NRAS -> RAF1
  RAF1 -> MAP2K1/MAP2K2
  MAP2K1/MAP2K2 -> MAPK1
  MAPK1 -| GJA1/GJD2 (phosphorylation)
  GJA1/GJD2 --- GJA1/GJD2; TJP1
  GJA1 --- GJA1
  EGF group (EGF, PDGFA, PDGFB, PDGFC, PDGFD) -> EGFR/PDGFRB
  EGFR/PDGFRB -> GRB2; SRC
  GRB2 -> SOS2/SOS1
  SOS2/SOS1 -> HRAS/KRAS/NRAS
  SRC -> MAP3K2
  SRC ..> GJA1/GJD2
  MAP3K2 -> MAP2K5
  CSNK1D -> GJA1 (phosphorylation)
  GJA1 --- TUBA8 group (TUBA8, 104568151 [TUBA], 104568175 [TUBA], 104568430 [TUBA], 104568431 [TUBA], 104569884 [TUBA], 104576325 [TUBA], 104578508 [TUBA], 104581155 [TUBA]); TUBB4B group (TUBB4B, TUBB1, 104571099 [TUBB], 104577984 [TUBB], 104578597 [TUBB])
  ADRB1 is linked to L-Noradrenaline (relation type not given)
  ADRB1 -> GNAS
  GNAS -> ADCY1 group (ADCY1, ADCY2, ADCY3, ADCY5, ADCY7, ADCY8, ADCY9)
  ADCY1 group is linked to PRKACB via 3',5'-Cyclic AMP
  PRKACB ..> GJA1/GJD2
  CDK1 -| GJA1/GJD2 (phosphorylation)
  DRD1 is linked to Dopamine (relation type not given)
  DRD1 -> GNAS
  DRD2 is linked to Dopamine (relation type not given)
  DRD2 -> GNAI2/GNAI1/GNAI3
  GNAI2/GNAI1/GNAI3 -| ADCY1 group
  HTR2C/HTR2A/HTR2B is linked to Serotonin (relation type not given)
  HTR2C/HTR2A/HTR2B -> GNAQ/GNA11/104577811 [GNAQ]
  GNAQ/GNA11/104577811 [GNAQ] -> PLCB4/PLCB1/PLCB2
  PLCB4/PLCB1/PLCB2 is linked to PRKCA/PRKCB via Diacylglycerol
  PLCB4/PLCB1/PLCB2 is linked to ITPR1/ITPR3 via D-myo-Inositol 1,4,5-trisphosphate
  PRKCA/PRKCB ..> GJA1/GJD2
  ITPR1/ITPR3 is linked to PRKCA/PRKCB via Calcium cation
  GRM1/GRM5 is linked to L-Glutamate (relation type not given)
  GRM1/GRM5 -> GNAQ/GNA11/104577811 [GNAQ]
  GUCY1A1 group (GUCY1A1, GUCY1A2, GUCY1B1, 104572118 [GUCY1B]) is linked to PRKG1 via 3',5'-Cyclic GMP
  GUCY1A1 group is linked to Nitric oxide (relation type not given)
  PRKG1 ..> GJA1/GJD2

Genes
  CDK1 (104576136): cyclin-dependent kinase 1 [K02087; EC 2.7.11.22, 2.7.11.23]
  PRKCA (104572607): protein kinase C alpha type [K02677; EC 2.7.11.13]
  HRAS (104575482): GTPase HRas [K02833]
  SOS2 (104568152): son of sevenless [K03099]
  SOS1 (104568227): son of sevenless [K03099]
  ADRB1 (104576943): adrenergic receptor beta-1 [K04141]
  DRD1 (104569427): dopamine receptor D1 [K04144]
  DRD2 (104574651): dopamine receptor D2 [K04145]
  HTR2C (104568607): 5-hydroxytryptamine receptor 2 [K04157]
  HTR2A (104571858): 5-hydroxytryptamine receptor 2 [K04157]
  HTR2B (104577567): 5-hydroxytryptamine receptor 2 [K04157]
  LPAR1 (104564860): lysophosphatidic acid receptor 1 [K04289]
  PRKACB (104572000): cAMP-dependent protein kinase catalytic subunit beta [K04345; EC 2.7.11.11]
  EGF (104580798): epidermal growth factor [K04357]
  PDGFA (104577799): platelet-derived growth factor subunit A [K04359]
  EGFR (104568591): epidermal growth factor receptor [K04361; EC 2.7.10.1]
  GRB2 (104571381): growth factor receptor-bound protein 2 [K04364]
  RAF1 (104565167): RAF proto-oncogene serine/threonine-protein kinase isoform X1 [K04366; EC 2.7.11.1]
  MAP2K1 (104568332): dual specificity mitogen-activated protein kinase kinase 1 [K04368; EC 2.7.12.2]
  MAP2K2 (104576452): dual specificity mitogen-activated protein kinase kinase 2 [K04369; EC 2.7.12.2]
  MAPK1 (104573487): LOW QUALITY PROTEIN: mitogen-activated protein kinase 1 [K04371; EC 2.7.11.24]
  MAP3K2 (104568405): mitogen-activated protein kinase kinase kinase 2 isoform X1 [K04420; EC 2.7.11.25]
  MAP2K5 (104577050): dual specificity mitogen-activated protein kinase kinase 5 [K04463; EC 2.7.12.2]
  GRM1 (104577169): metabotropic glutamate receptor 1 [K04603]
  GRM5 (104580979): metabotropic glutamate receptor 5 [K04604]
  GNAI2 (104573639): guanine nucleotide-binding protein G(i) subunit alpha-2 [K04630]
  GNAI1 (104579784): guanine nucleotide-binding protein G(i) subunit alpha-1 [K04630]
  GNAI3 (104580918): guanine nucleotide-binding protein G(k) subunit alpha-like [K04630]
  GNAS (104571466): guanine nucleotide-binding protein G(s) subunit alpha [K04632]
  104577811: guanine nucleotide-binding protein G(q) subunit alpha-like [K04634]
  GNAQ (104579190): guanine nucleotide-binding protein G(q) subunit alpha [K04634]
  GNA11 (104580087): guanine nucleotide-binding protein subunit alpha-11 [K04635]
  ITPR1 (104575057): inositol 1,4,5-triphosphate receptor type 1 [K04958]
  ITPR3 (104566631): inositol 1,4,5-triphosphate receptor type 3 [K04960]
  PDGFRB (104579953): platelet-derived growth factor receptor beta [K05089; EC 2.7.10.1]
  PDGFC (104567788): platelet derived growth factor C/D [K05450]
  PDGFD (104569851): platelet derived growth factor C/D [K05450]
  TJP1 (104580203): tight junction protein 1 [K05701]
  SRC (104568541): proto-oncogene tyrosine-protein kinase Src [K05704; EC 2.7.10.2]
  PLCB4 (104571101): 1-phosphatidylinositol 4,5-bisphosphate phosphodiesterase beta-4 isoform X1 [K05858; EC 3.1.4.11]
  PLCB1 (104576555): 1-phosphatidylinositol 4,5-bisphosphate phosphodiesterase beta-1 [K05858; EC 3.1.4.11]
  PLCB2 (104580063): 1-phosphatidylinositol 4,5-bisphosphate phosphodiesterase beta-2 [K05858; EC 3.1.4.11]
  GJA1 (104578438): gap junction alpha-1 protein [K07372]
  GJD2 (104564433): gap junction delta-2 protein [K07373]
  104568151: tubulin alpha-1A chain-like [K07374]
  104568175: tubulin alpha-1A chain [K07374]
  104568430: LOW QUALITY PROTEIN: tubulin alpha-5 chain-like [K07374]
  104568431: tubulin alpha-5 chain-like [K07374]
  104569884: tubulin alpha-3 chain [K07374]
  104576325: tubulin alpha-8 chain [K07374]
  104578508: tubulin alpha-3 chain [K07374]
  104581155: tubulin alpha-4 chain-like [K07374]
  TUBA8 (104581156): tubulin alpha-8 chain [K07374]
  TUBB4B (104568653): tubulin beta-4B chain [K07375]
  104571099: tubulin beta chain-like [K07375]
  104577984: tubulin beta chain-like [K07375]
  TUBB1 (104578572): tubulin beta-1 chain [K07375]
  104578597: tubulin beta-1 chain-like [K07375]
  PRKG1 (104577159): cGMP-dependent protein kinase 1 [K07376; EC 2.7.11.12]
  KRAS (104570791): GTPase KRas [K07827]
  NRAS (104573975): GTPase NRas [K07828]
  ADCY1 (104573631): adenylate cyclase type 1 [K08041; EC 4.6.1.1]
  ADCY2 (104573956): adenylate cyclase type 2-like [K08042; EC 4.6.1.1]
  ADCY3 (104573744): adenylate cyclase type 3 [K08043; EC 4.6.1.1]
  ADCY5 (104573965): LOW QUALITY PROTEIN: adenylate cyclase type 5 [K08045; EC 4.6.1.1]
  ADCY7 (104566596): adenylate cyclase type 7 [K08047; EC 4.6.1.1]
  ADCY8 (104574302): adenylate cyclase type 8 [K08048; EC 4.6.1.1]
  ADCY9 (104569769): adenylate cyclase type 9 [K08049; EC 4.6.1.1]
  CSNK1D (104580342): casein kinase I isoform delta [K08959; EC 2.7.11.1]
  GUCY1A1 (104570492): guanylate cyclase soluble subunit alpha-3 [K12318; EC 4.6.1.2]
  GUCY1A2 (104577121): guanylate cyclase soluble subunit alpha-2 [K12318; EC 4.6.1.2]
  GUCY1B1 (104570491): guanylate cyclase soluble subunit beta-1 [K12319; EC 4.6.1.2]
  104572118: guanylate cyclase soluble subunit beta-2-like [K12319; EC 4.6.1.2]
  PDGFB (104572944): platelet-derived growth factor subunit B [K17386]
  PRKCB (104573959): protein kinase C beta type [K19662; EC 2.7.11.13]
